Riboflavin metabolism - Deinococcus aetherius
KEGG pathway dah00740
Organism: Deinococcus aetherius (Prokaryotes > Bacteria > Deinococcota > Deinococcus)
Projected from a reference pathway through KEGG orthologs, so not all of it need apply to this organism.
Only part of this genome's gene assignments is listed here.
Class: Metabolism > Metabolism of cofactors and vitamins

Reactions:
- Riboflavin => FMN. ATP + Riboflavin <=> ADP + FMN (R00549, EC 2.7.1.26). Catalysed by riboflavin kinase / FMN adenylyltransferase: DAETH_25280.
- FMN => FAD. ATP + FMN <=> Diphosphate + FAD (R00161, EC 2.7.7.2). Catalysed by riboflavin kinase / FMN adenylyltransferase: DAETH_25280.
- Dimethylallyl phosphate + Reduced FMN => Prenylated FMNH2. Dimethylallyl phosphate + Reduced FMN <=> Prenylated FMNH2 + Orthophosphate (R11225, EC 2.5.1.129). Catalysed by flavin prenyltransferase: ubiX (DAETH_26450).
- FMN => Reduced FMN. Reduced FMN + NADP+ <=> FMN + NADPH + H+ (R05706, EC 1.5.1.38). Catalysed by FMN reductase: DAETH_35660.
- Dimethylallyl diphosphate => Dimethylallyl phosphate. Dimethylallyl diphosphate + H2O <=> Dimethylallyl phosphate + Orthophosphate (R12896, EC 3.6.1.-). Catalysed by ADP-ribose diphosphatase: DAETH_25290, DAETH_31110.
